Clusters of the STRING functional association network
Organism: Trifolium pratense

Mostly uncharacterized, incl. Domain unknown function DUF295, and Fantastic Four domain: L195_g051253, L195_g051514, L195_g028162, L195_g029563, L195_g029874, L195_g030112, L195_g030526, L195_g030703, L195_g030960, L195_g033575, L195_g035973, L195_g036158, L195_g036622, L195_g039682, L195_g040192, L195_g041524, L195_g041766, L195_g041837, L195_g042046, L195_g015588, L195_g015721, L195_g018600, L195_g018856, L195_g020392, L195_g020500, L195_g021580, L195_g021585, L195_g021606, L195_g022433, L195_g022679, L195_g022844, L195_g022999, L195_g024926, L195_g024985, L195_g000677, L195_g000675, L195_g001072, L195_g002582, L195_g003311, L195_g004229, L195_g004694, L195_g005853, L195_g005885, L195_g006109, L195_g007868, L195_g009948, L195_g010378, L195_g012115, L195_g012247, L195_g012245, L195_g013773, L195_g013894
Mixed, incl. Fantastic Four domain, and Domain unknown function DUF295: L195_g051253, L195_g028162, L195_g030703, L195_g033575, L195_g035973, L195_g036622, L195_g040192, L195_g041524, L195_g042046, L195_g018600, L195_g018856, L195_g020392, L195_g020500, L195_g021580, L195_g021585, L195_g021606, L195_g022433, L195_g022679, L195_g022844, L195_g022999, L195_g024926, L195_g024985, L195_g000675, L195_g001072, L195_g003311, L195_g004229, L195_g004694, L195_g005853, L195_g005885, L195_g007868, L195_g010378, L195_g012115, L195_g013894
Mostly uncharacterized, incl. Fantastic Four domain, and Protein PHYTOCHROME KINASE SUBSTRATE: L195_g051253, L195_g028162, L195_g033575, L195_g035973, L195_g036622, L195_g040192, L195_g041524, L195_g042046, L195_g020500, L195_g021580, L195_g021606, L195_g022433, L195_g022679, L195_g022844, L195_g022999, L195_g024926, L195_g024985, L195_g001072, L195_g003311, L195_g004229, L195_g004694, L195_g005853, L195_g005885, L195_g010378, L195_g013894
Mixed, incl. Fantastic Four domain, and Protein PHYTOCHROME KINASE SUBSTRATE: L195_g051253, L195_g028162, L195_g033575, L195_g035973, L195_g036622, L195_g040192, L195_g041524, L195_g020500, L195_g022433, L195_g022844, L195_g022999, L195_g024926, L195_g001072, L195_g003311, L195_g004229, L195_g004694, L195_g005853, L195_g005885, L195_g010378
Mixed, incl. Fantastic Four domain, and Protein PHYTOCHROME KINASE SUBSTRATE: L195_g028162, L195_g033575, L195_g035973, L195_g036622, L195_g040192, L195_g041524, L195_g022433, L195_g022844, L195_g022999, L195_g024926, L195_g003311, L195_g005853, L195_g005885, L195_g010378
Mixed, incl. Protein PHYTOCHROME KINASE SUBSTRATE, and Fantastic Four domain: L195_g028162, L195_g022999, L195_g024926, L195_g003311, L195_g005885
Mixed, incl. Positive regulation of dephosphorylation, and Protein Networked (NET), actin-binding (NAB) domain: L195_g035973, L195_g036622, L195_g022433, L195_g022844, L195_g005853, L195_g010378
Mixed, incl. Domain unknown function DUF295, and PGG domain: L195_g051253, L195_g020500, L195_g001072, L195_g004229, L195_g004694
Mixed, incl. PGG domain: L195_g021580, L195_g021606, L195_g022679, L195_g024985, L195_g013894
Mixed, incl. Plant pleckstrin homology-like region, and PGG domain: L195_g030703, L195_g018600, L195_g018856, L195_g020392, L195_g021585, L195_g000675, L195_g007868
Mostly uncharacterized, incl. Tumor necrosis factor receptor / nerve growth factor receptor repeats., and Uncharacterized protein At1g76660-like: L195_g051514, L195_g029563, L195_g030112, L195_g030526, L195_g030960, L195_g036158, L195_g039682, L195_g041766, L195_g041837, L195_g015588, L195_g015721, L195_g000677, L195_g002582, L195_g006109, L195_g009948, L195_g012247, L195_g012245, L195_g013773
Mixed, incl. Uncharacterized protein At1g76660-like, and Protein of unknown function DUF1191: L195_g030112, L195_g030960, L195_g039682, L195_g015721, L195_g006109, L195_g009948
Mixed, incl. Coumarin biosynthetic process, and Double-stranded RNA binding motif: L195_g029563, L195_g030526, L195_g036158, L195_g041766, L195_g041837, L195_g015588, L195_g002582
Mixed, incl. Lysine-rich arabinogalactan protein AGP9/17/18, and WD repeat-containing protein WDR44/Dgr2: L195_g032132, L195_g015945, L195_g024056, L195_g007605, L195_g011535
Mostly uncharacterized, incl. Domain of unknown function DUF668, and Auxin response factor: L195_g048267, L195_g049908, L195_g029442, L195_g029785, L195_g031155, L195_g016765, L195_g032065, L195_g034116, L195_g035023, L195_g035727, L195_g039859, L195_g042029, L195_g041264, L195_g045486, L195_g045726, L195_g015530, L195_g016203, L195_g017804, L195_g022188, L195_g025176, L195_g025847, L195_g000755, L195_g001541, L195_g001972, L195_g004514, L195_g005193, L195_g005496, L195_g005650, L195_g005917, L195_g006503, L195_g006491, L195_g006717, L195_g007137, L195_g012853, L195_g013307, L195_g013454, L195_g013591, L195_g014711
Mixed, incl. Auxin response factor, and Putative S-adenosyl-L-methionine-dependent methyltransferase: L195_g048267, L195_g049908, L195_g029442, L195_g029785, L195_g031155, L195_g016765, L195_g032065, L195_g034116, L195_g035023, L195_g039859, L195_g042029, L195_g041264, L195_g045726, L195_g015530, L195_g022188, L195_g025847, L195_g001541, L195_g001972, L195_g005496, L195_g005650, L195_g006503, L195_g006717, L195_g007137, L195_g012853, L195_g013307, L195_g013454, L195_g014711
Mixed, incl. Putative S-adenosyl-L-methionine-dependent methyltransferase, and MACPF domain-containing protein CAD1/NSL1-like: L195_g029442, L195_g016765, L195_g032065, L195_g034116, L195_g039859, L195_g042029, L195_g041264, L195_g045726, L195_g001972, L195_g005496, L195_g005650, L195_g006717, L195_g007137, L195_g013307, L195_g013454
Mixed, incl. Defense response by callose deposition, and Protein of unknown function DUF936, plant: L195_g029442, L195_g039859, L195_g042029, L195_g045726, L195_g005496, L195_g005650, L195_g013307
Mixed, incl. Auxin response factor, and DNA-templated transcriptional start site selection: L195_g048267, L195_g049908, L195_g029785, L195_g031155, L195_g035023, L195_g015530, L195_g022188, L195_g025847, L195_g001541, L195_g006503, L195_g012853, L195_g014711
Mixed, incl. Myb/SANT-like DNA-binding domain, and Auxin response factor: L195_g048267, L195_g029785, L195_g031155, L195_g025847, L195_g001541, L195_g012853
Mixed, incl. Protein OBERON, and Zein-binding: L195_g016203, L195_g017804, L195_g025176, L195_g006491, L195_g013591
Mostly uncharacterized, incl. Regulation of secondary cell wall biogenesis, and Domain of unknown function DUF668: L195_g050858, L195_g028610, L195_g032207, L195_g032648, L195_g039313, L195_g042520, L195_g042997, L195_g043042, L195_g044085, L195_g019132, L195_g021726, L195_g022564, L195_g023275, L195_g023560, L195_g024679, L195_g000181, L195_g006659, L195_g008452, L195_g009444, L195_g009961, L195_g011156, L195_g012103, L195_g012328, L195_g012349
Mostly uncharacterized, incl. Wound-induced protein WI12, and Anthocyanin biosynthesis: L195_g050858, L195_g032207, L195_g039313, L195_g042520, L195_g042997, L195_g043042, L195_g044085, L195_g019132, L195_g022564, L195_g024679, L195_g008452, L195_g009444, L195_g011156, L195_g012103, L195_g012349
Mixed, incl. Protein of unknown function DUF1442, and Kelch motif: L195_g032207, L195_g043042, L195_g019132, L195_g022564, L195_g008452, L195_g009444, L195_g011156
Mixed, incl. PWI domain superfamily, and Ubiquitin-like modifier Hub1/Ubl5: L195_g057649, L195_g000911, L195_g004105, L195_g005132, L195_g007661, L195_g010058
Mixed, incl. Wound-induced protein WI12, and Anthocyanin biosynthesis: L195_g050858, L195_g039313, L195_g042520, L195_g042997, L195_g044085
Mixed, incl. Protein of unknown function DUF1635, and Protein gravitropic in the light 1-like: L195_g032648, L195_g021726, L195_g023560, L195_g000181, L195_g006659, L195_g009961
Mostly uncharacterized, incl. Outer envelope pore protein 37-like, and ELM2 domain: L195_g049804, L195_g031158, L195_g044222, L195_g045405, L195_g016123, L195_g016811, L195_g017128, L195_g019332, L195_g022713, L195_g023973, L195_g004749, L195_g005479, L195_g006561, L195_g006571, L195_g008662, L195_g011931
Mixed, incl. Outer envelope pore protein 37-like, and Munc13 homology 1: L195_g031158, L195_g044222, L195_g016811, L195_g019332, L195_g004749, L195_g005479, L195_g006561, L195_g006571, L195_g008662, L195_g011931
Mixed, incl. Protein SOSEKI, magnoliopsida, and Protein JASON: L195_g031158, L195_g019332, L195_g004749, L195_g006571, L195_g008662
Mixed, incl. Outer envelope pore protein 37-like, and Munc13 homology 1: L195_g044222, L195_g016811, L195_g005479, L195_g006561, L195_g011931
Mixed, incl. ELM2 domain, and Cuticle development: L195_g049804, L195_g045405, L195_g016123, L195_g017128, L195_g022713, L195_g023973
Mixed, incl. Polyketide cyclase / dehydrase and lipid transport, and IPT domain: L195_g049028, L195_g032879, L195_g036182, L195_g037932, L195_g021803, L195_g006003, L195_g014652
Regulation of viral process, and E3 ubiquitin-protein ligase MBR1/2-like: L195_g022155, L195_g026875, L195_g011036, L195_g012347, L195_g013025, L195_g013256
Mixed, incl. OTU-like cysteine protease, and WAT1-related protein: L195_g033636, L195_g040187, L195_g005525, L195_g007742, L195_g011416
Mixed, incl. Protein SIEVE ELEMENT OCCLUSION, and Chloroplast protein-transporting ATPase activity: L195_g049933, L195_g051179, L195_g051781, L195_g051966, L195_g061000, L195_g054096, L195_g054121, L195_g057893, L195_g028333, L195_g029776, L195_g030315, L195_g030639, L195_g030643, L195_g031150, L195_g034929, L195_g035609, L195_g035735, L195_g036210, L195_g038117, L195_g038974, L195_g040805, L195_g041064, L195_g042280, L195_g045125, L195_g045609, L195_g047520, L195_g016106, L195_g016789, L195_g016950, L195_g017031, L195_g018753, L195_g019799, L195_g020952, L195_g021842, L195_g022048, L195_g023471, L195_g025520, L195_g026050, L195_g026316, L195_g000071, L195_g001628, L195_g004812, L195_g004935, L195_g005018, L195_g005735, L195_g003790, L195_g005669, L195_g006513, L195_g006531, L195_g007761, L195_g009142, L195_g010035, L195_g010770, L195_g011009, L195_g012672
Mixed, incl. Sieve element occlusion N-terminus, and Chloroplast protein-transporting ATPase activity: L195_g049933, L195_g051966, L195_g061000, L195_g054096, L195_g054121, L195_g028333, L195_g030315, L195_g030639, L195_g030643, L195_g031150, L195_g034929, L195_g035735, L195_g036210, L195_g038974, L195_g040805, L195_g041064, L195_g042280, L195_g045125, L195_g016106, L195_g016950, L195_g017031, L195_g019799, L195_g021842, L195_g022048, L195_g023471, L195_g025520, L195_g026050, L195_g000071, L195_g004812, L195_g004935, L195_g003790, L195_g006531, L195_g007761, L195_g009142, L195_g010035, L195_g010770, L195_g011009, L195_g012672
U4/U6 x U5 tri-snRNP complex, and U4/U6 small nuclear ribonucleoprotein Prp31: L195_g049248, L195_g049749, L195_g058283, L195_g058842, L195_g059078, L195_g050800, L195_g059120, L195_g050903, L195_g059438, L195_g059558, L195_g059925, L195_g060373, L195_g052607, L195_g053584, L195_g062799, L195_g056831, L195_g057851, L195_g028477, L195_g028902, L195_g030144, L195_g030273, L195_g031246, L195_g031956, L195_g031951, LSM4, L195_g039434, LSM3-2, L195_g041131, L195_g041561, L195_g043058, LSM5-2, L195_g015242, L195_g015576, L195_g016200, L195_g016600, LSM8, L195_g019047, L195_g021090, L195_g021436, L195_g023175, L195_g023190, L195_g023363, L195_g023477, L195_g025790, L195_g026080, L195_g003258, L195_g004624, L195_g006856, L195_g007041, L195_g007144, L195_g007727, L195_g008219, L195_g008369, L195_g008831, L195_g009753, L195_g010168, L195_g011362, L195_g014211, L195_g014776
Mixed, incl. Sieve element occlusion N-terminus, and Chloroplast protein-transporting ATPase activity: L195_g051966, L195_g061000, L195_g054096, L195_g054121, L195_g028333, L195_g030315, L195_g030639, L195_g030643, L195_g034929, L195_g035735, L195_g036210, L195_g038974, L195_g040805, L195_g042280, L195_g045125, L195_g016106, L195_g017031, L195_g019799, L195_g021842, L195_g025520, L195_g000071, L195_g004812, L195_g006531, L195_g007761, L195_g009142, L195_g010035, L195_g010770, L195_g011009, L195_g012672
Mostly uncharacterized, incl. Sieve element occlusion C-terminus, and Thylakoid membrane protein Ssl2009-like: L195_g051966, L195_g061000, L195_g054121, L195_g030639, L195_g030643, L195_g034929, L195_g035735, L195_g036210, L195_g038974, L195_g040805, L195_g042280, L195_g045125, L195_g016106, L195_g019799, L195_g025520, L195_g000071, L195_g007761, L195_g009142, L195_g010035, L195_g010770, L195_g011009, L195_g012672
